One subsystem of Gut microbiome atlas model msp_0525, a genome-scale metabolic model of unclassified Muribaculaceae (metagenomic species pangenome msp_0525): 6 reactions.
The model file names no subsystems; reactions are grouped by the subsystem or pathway that their identifiers have in BiGG, VMH, KEGG or MetaCyc, so a group may be only a fragment of its pathway.

1. rxn03552, EC 1.2.1.3
   H2O + 3-Chloroallyl aldehyde -> 3 H+ + trans-3-Chloroacrylic acid  (cytosol)

2. 1,2-Dichloroethane halidohydrolase, EC 3.8.1.5
   H2O + Dutch liquid <-> H+ + Cl- + 2-Chloroethanol  (cytosol)

3. trans-1,3-Dichloropropene chlorohydrolase, EC 3.8.1.5
   H2O + trans-1,3-Dichloropropene <-> H+ + Cl- + trans-3-Chloro-2-propene-1-ol  (cytosol)

4. cis-1,3-Dichloropropene chlorohydrolase, EC 3.8.1.5
   H2O + cis-1,3-Dichloropropene <-> H+ + Cl- + cis-3-Chloro-2-propene-1-ol  (cytosol)

5. Chloroacetaldehyde:NAD+ oxidoreductase, EC 1.2.1.3
   H2O + NAD + 2-Chloroethanal -> NADH + 2 H+ + Chloroacetic acid  (cytosol)

6. rxn06890, EC 1.2.1.3
   H2O + cis-3-Chloroallyl aldehyde -> 3 H+ + cis-3-Chloroacrylic acid  (cytosol)

Subsystem: Chloroalkane and chloroalkene degradation